L-valine biosynthesis in Isoalcanivorax pacificus W11-5

Class: Amino-acid biosynthesis. Proteins placed by automatic annotation (unreviewed entries).

Sub-pathway: L-valine from pyruvate
Step 1 of 4: acetolactate synthase (EC 2.2.1.6). Genes: ilvH (S7S_03320, A0A0B4XJ64), S7S_03315 (A0A0B4XK69)
  2 pyruvate + H(+) = (2S)-2-acetolactate + CO2 [RHEA:25249]
Step 2 of 4: ketol-acid reductoisomerase (NADP(+)) (EC 1.1.1.86); ketol-acid reductoisomerase [NAD(P)(+)] (EC 1.1.1.383). Genes: ilvC (S7S_03465, A0A0B4XK89)
  (2R)-2,3-dihydroxy-3-methylbutanoate + NADP(+) = (2S)-2-acetolactate + NADPH + H(+) [RHEA:22068]
  (2R,3R)-2,3-dihydroxy-3-methylpentanoate + NADP(+) = (S)-2-ethyl-2-hydroxy-3-oxobutanoate + NADPH + H(+) [RHEA:13493]
Step 3 of 4: dihydroxy-acid dehydratase (EC 4.2.1.9). Genes: ilvD (S7S_02215, A0A0B4XJJ7)
  (2R)-2,3-dihydroxy-3-methylbutanoate = 3-methyl-2-oxobutanoate + H2O [RHEA:24809]
  (2R,3R)-2,3-dihydroxy-3-methylpentanoate = (S)-3-methyl-2-oxopentanoate + H2O [RHEA:27694]
Step 4 of 4: branched-chain-amino-acid transaminase (EC 2.6.1.42). Genes: ilvE (S7S_02245, A0A0B4XIH6)
  L-isoleucine + 2-oxoglutarate = (S)-3-methyl-2-oxopentanoate + L-glutamate [RHEA:24801]
  L-leucine + 2-oxoglutarate = 4-methyl-2-oxopentanoate + L-glutamate [RHEA:18321]
  L-valine + 2-oxoglutarate = 3-methyl-2-oxobutanoate + L-glutamate [RHEA:24813]
